Protoporphyrin-IX biosynthesis in Chroococcidiopsis thermalis PCC 7203

Class: Porphyrin-containing compound metabolism. Proteins placed by automatic annotation (unreviewed entries).

Sub-pathway: 5-aminolevulinate from L-glutamyl-tRNA(Glu)
Step 1 of 2: glutamyl-tRNA reductase (EC 1.2.1.70). Genes: hemA (Chro_5406, K9U7H8)
  (S)-4-amino-5-oxopentanoate + tRNA(Glu) + NADP(+) = L-glutamyl-tRNA(Glu) + NADPH + H(+) [RHEA:12344]
Step 2 of 2: glutamate-1-semialdehyde 2,1-aminomutase (EC 5.4.3.8). Genes: hemL (Chro_0279, K9TV23)
  (S)-4-amino-5-oxopentanoate = 5-aminolevulinate [RHEA:14265]

Sub-pathway: coproporphyrinogen-III from 5-aminolevulinate
Step 1 of 4: porphobilinogen synthase (EC 4.2.1.24). Genes: Chro_0407 (K9TT03)
  2 5-aminolevulinate = porphobilinogen + 2 H2O + H(+) [RHEA:24064]
Step 4 of 4: uroporphyrinogen decarboxylase (EC 4.1.1.37). Genes: hemE (Chro_2939, K9U1V1)
  uroporphyrinogen III + 4 H(+) = coproporphyrinogen III + 4 CO2 [RHEA:19865]

Sub-pathway: protoporphyrinogen-IX from coproporphyrinogen-III (O2 route)
Step 1 of 1: coproporphyrinogen oxidase (EC 1.3.3.3). Genes: hemF (Chro_5212, K9U639)
  coproporphyrinogen III + O2 + 2 H(+) = protoporphyrinogen IX + 2 CO2 + 2 H2O [RHEA:18257]

Sub-pathway: protoporphyrin-IX from protoporphyrinogen-IX
Step 1 of 1. Genes: Chro_3506 (K9U3Z2), Chro_4338 (K9U652)
  protoporphyrinogen IX + 3 A = protoporphyrin IX + 3 AH2 [RHEA:62000]
